Tetrahydrobiopterin biosynthesis in Corvus brachyrhynchos

Class: Cofactor biosynthesis. Proteins placed by automatic annotation (unreviewed entries).

Other members. Genes: N302_11147 (A0A091EYM4)
